Lipid metabolism > fatty acid biosynthesis > endoplasmic reticulum-localized fatty acid elongase (FAE) system
Avicennia marina, MapMan bin assignment (PLAZA 5.0)

Identifier: 5.1.6
Parent bin: Lipid metabolism > fatty acid biosynthesis
Child terms with annotated genes: Lipid metabolism > fatty acid biosynthesis > endoplasmic reticulum-localized fatty acid elongase (FAE) system > fatty acid elongation complex (35); Lipid metabolism > fatty acid biosynthesis > endoplasmic reticulum-localized fatty acid elongase (FAE) system > very long chain fatty acid elongation (2)

Lipid metabolism > fatty acid biosynthesis > endoplasmic reticulum-localized fatty acid elongase (FAE) system > fatty acid elongation complex (35):
MSTRG.1273, MSTRG.16526, MSTRG.9208, MSTRG.27157, MSTRG.11757, MSTRG.8244, MSTRG.20077, MSTRG.3274, MSTRG.24055, MSTRG.10477, MSTRG.15413, MSTRG.20920, MSTRG.25844, MSTRG.836, MSTRG.24287, MSTRG.17381, MSTRG.2933, MSTRG.4079, MSTRG.23568, MSTRG.11769, MSTRG.13332, MSTRG.18606, MSTRG.15291, MSTRG.4080, MSTRG.25178,
MSTRG.543, MSTRG.24936, MSTRG.25859, MSTRG.24056, MSTRG.3394, MSTRG.7668, MSTRG.15547, MSTRG.9938, MSTRG.13979, MSTRG.25142

Lipid metabolism > fatty acid biosynthesis > endoplasmic reticulum-localized fatty acid elongase (FAE) system > very long chain fatty acid elongation (2):
- MSTRG.4242
- MSTRG.24424
